Target: Nos1
Organism: Rattus norvegicus (translated from human by orthology)
Evidence: text mining, prediction, high-throughput screens or automatic expansion of pathway diagrams; not curated as such by hand
Identifier: D3ZEW7

Text-mined or predicted regulation:
1. Rps6ka1 acts on Nos1 [REACH, RLIMS-P, Sparser; PMID 16984226, 23624076, 33228180]
2. A0A8I6G4B8 acts on Nos1 [REACH, Sparser; PMID 22576624, 23680665]
3. Acsm3 acts on Nos1 [REACH; PMID 25940762, 29152213]
4. Camk2g acts on Nos1 [RLIMS-P, Sparser; PMID 12630910, 27885874]
5. Ins1 (Insulin-1) acts on Nos1 [REACH, Sparser; PMID 22576624, 23680665]
6. A0A0G2JWS4 acts on Nos1 [REACH; PMID 29183804]
7. A0A8I6AVX1 acts on Nos1 [REACH; PMID 29249810]
8. Adm (Pro-adrenomedullin) acts on Nos1 [REACH, Sparser; PMID 21595896]
9. App (Amyloid-beta precursor protein) acts on Nos1 [Sparser; PMID 28377730]
10. Asgr1 (Asialoglycoprotein receptor 1) acts on Nos1 [REACH; PMID 25732085]
11. Brd1 acts on Nos1 [REACH, Sparser; PMID 23643588]
12. Dipk2a acts on Nos1 [Sparser; PMID 25025574]
13. Egf acts on Nos1 [Sparser; PMID 23624076]
14. Hint1-ps1 acts on Nos1 [REACH; PMID 29249810]
15. Igf1 (Insulin-like growth factor 1) acts on Nos1 [REACH; PMID 28932186]
16. Pcsk7 (Proprotein convertase subtilisin/kexin type 7) acts on Nos1 [REACH; PMID 28235709]
17. Pkd1 acts on Nos1 [REACH, RLIMS-P, Sparser; PMID 24740233]
18. Ptpa acts on Nos1 [RLIMS-P; PMID 28241801]
19. Rps6 (Small ribosomal subunit protein eS6) acts on Nos1 [Sparser; PMID 33121174]
20. Esr1 induces transcription of Nos1 [ExTRI, GEREDB, PAZAR, DoRothEA confidence D; PMID 10571532, 12201806, 12389206, 12777700, 15790731]
21. A6HI87 induces transcription of Nos1 [ExTRI; PMID 12769861]
22. Egr1 induces transcription of Nos1 [ExTRI, PAZAR, DoRothEA confidence D; PMID 11835312]
23. Grhl3 induces transcription of Nos1 [ExTRI; PMID 12769861]
24. Nr5a1 (Steroidogenic factor 1) induces transcription of Nos1 [ExTRI; PMID 12456803]
25. Pou4f2 (POU domain, class 4, transcription factor 2) induces transcription of Nos1 [ExTRI; PMID 9878805]
26. Transcription factors without a cited paper, each regulates transcription of Nos1: A0A8I5ZMQ8, Foxa1, Gata2, Tfap2c [PAZAR, DoRothEA confidence D]; A6KCI3, Ets1, Nfic, Tfap2a [RegNetwork, TRED, DoRothEA confidence D]